Organism: Oryza longistaminata
Source: PlantRegMap (part 3 of 3)
Method: promoter scan with the factor's binding motif, no further support

Genes with the motif in their promoter, continued:
KN539766.1_FG005, KN539768.1_FG004, KN539771.1_FG003, KN539772.1_FG003, KN539773.1_FG003, KN539774.1_FG002, KN539775.1_FG005, KN539776.1_FG001, KN539777.1_FG007, KN539780.1_FG003, KN539782.1_FG004, KN539782.1_FG005, KN539783.1_FG002, KN539784.1_FG003, KN539784.1_FG006, KN539785.1_FG001, KN539785.1_FG006, KN539785.1_FG008, KN539786.1_FG002, KN539786.1_FG007, KN539789.1_FG001, KN539789.1_FG007, KN539790.1_FG001, KN539790.1_FG009, KN539790.1_FG012,
KN539793.1_FG002, KN539793.1_FG005, KN539793.1_FG006, KN539795.1_FG007, KN539795.1_FG008, KN539796.1_FG001, KN539796.1_FG003, KN539796.1_FG007, KN539796.1_FG008, KN539797.1_FG001, KN539797.1_FG004, KN539798.1_FG002, KN539799.1_FG005, KN539799.1_FG008, KN539799.1_FG009, KN539800.1_FG006, KN539800.1_FG007, KN539800.1_FG008, KN539801.1_FG002, KN539802.1_FG004, KN539803.1_FG002, KN539803.1_FG007, KN539805.1_FG001, KN539805.1_FG002, KN539805.1_FG008,
KN539806.1_FG007, KN539807.1_FG002, KN539807.1_FG011, KN539808.1_FG002, KN539808.1_FG004, KN539809.1_FG003, KN539810.1_FG002, KN539810.1_FG006, KN539811.1_FG004, KN539813.1_FG005, KN539813.1_FG006, KN539814.1_FG007, KN539814.1_FG011, KN539815.1_FG003, KN539820.1_FG005, KN539820.1_FG006, KN539821.1_FG004, KN539822.1_FG004, KN539822.1_FG005, KN539822.1_FG008, KN539822.1_FG009, KN539823.1_FG001, KN539823.1_FG006, KN539824.1_FG003, KN539825.1_FG005,
KN539827.1_FG008, KN539828.1_FG004, KN539828.1_FG009, KN539828.1_FG010, KN539829.1_FG014, KN539830.1_FG002, KN539831.1_FG004, KN539832.1_FG005, KN539832.1_FG010, KN539833.1_FG004, KN539833.1_FG005, KN539834.1_FG003, KN539835.1_FG002, KN539835.1_FG007, KN539836.1_FG001, KN539836.1_FG003, KN539840.1_FG002, KN539841.1_FG004, KN539841.1_FG005, KN539842.1_FG005, KN539843.1_FG002, KN539843.1_FG006, KN539845.1_FG001, KN539845.1_FG003, KN539845.1_FG008,
KN539847.1_FG003, KN539848.1_FG008, KN539849.1_FG005, KN539850.1_FG002, KN539850.1_FG006, KN539853.1_FG003, KN539857.1_FG006, KN539859.1_FG001, KN539860.1_FG003, KN539861.1_FG002, KN539863.1_FG002, KN539863.1_FG007, KN539864.1_FG006, KN539867.1_FG005, KN539872.1_FG001, KN539874.1_FG003, KN539875.1_FG002, KN539875.1_FG006, KN539879.1_FG004, KN539879.1_FG005, KN539879.1_FG006, KN539880.1_FG002, KN539880.1_FG005, KN539881.1_FG002, KN539884.1_FG009,
KN539885.1_FG005, KN539885.1_FG010, KN539891.1_FG007, KN539891.1_FG008, KN539892.1_FG002, KN539892.1_FG004, KN539893.1_FG006, KN539893.1_FG007, KN539894.1_FG003, KN539894.1_FG004, KN539894.1_FG006, KN539895.1_FG001, KN539895.1_FG003, KN539895.1_FG007, KN539895.1_FG009, KN539896.1_FG001, KN539897.1_FG004, KN539898.1_FG008, KN539899.1_FG003, KN539900.1_FG004, KN539901.1_FG007, KN539902.1_FG001, KN539902.1_FG007, KN539902.1_FG008, KN539903.1_FG007,
KN539906.1_FG002, KN539907.1_FG003, KN539907.1_FG004, KN539908.1_FG001, KN539911.1_FG007, KN539914.1_FG003, KN539915.1_FG008, KN539916.1_FG001, KN539918.1_FG003, KN539919.1_FG002, KN539919.1_FG004, KN539921.1_FG005, KN539924.1_FG006, KN539925.1_FG009, KN539927.1_FG004, KN539928.1_FG007, KN539928.1_FG011, KN539930.1_FG006, KN539931.1_FG001, KN539933.1_FG006, KN539934.1_FG002, KN539935.1_FG002, KN539935.1_FG009, KN539936.1_FG003, KN539936.1_FG006,
KN539936.1_FG008, KN539938.1_FG008, KN539939.1_FG001, KN539942.1_FG002, KN539943.1_FG001, KN539947.1_FG006, KN539949.1_FG003, KN539949.1_FG005, KN539950.1_FG005, KN539951.1_FG003, KN539954.1_FG001, KN539954.1_FG002, KN539955.1_FG008, KN539956.1_FG005, KN539958.1_FG007, KN539960.1_FG001, KN539961.1_FG001, KN539963.1_FG001, KN539963.1_FG012, KN539966.1_FG004, KN539968.1_FG002, KN539970.1_FG005, KN539973.1_FG005, KN539976.1_FG001, KN539976.1_FG007,
KN539976.1_FG011, KN539978.1_FG003, KN539980.1_FG005, KN539982.1_FG007, KN539984.1_FG002, KN539984.1_FG004, KN539986.1_FG004, KN539987.1_FG007, KN539989.1_FG002, KN539992.1_FG001, KN539993.1_FG002, KN539993.1_FG004, KN539994.1_FG002, KN539994.1_FG004, KN539995.1_FG004, KN539996.1_FG002, KN539998.1_FG001, KN539998.1_FG003, KN539998.1_FG006, KN540001.1_FG001, KN540001.1_FG005, KN540003.1_FG001, KN540004.1_FG001, KN540004.1_FG004, KN540006.1_FG001,
KN540006.1_FG008, KN540008.1_FG003, KN540010.1_FG006, KN540010.1_FG008, KN540011.1_FG002, KN540012.1_FG005, KN540016.1_FG001, KN540016.1_FG003, KN540016.1_FG006, KN540018.1_FG004, KN540020.1_FG003, KN540020.1_FG004, KN540021.1_FG004, KN540021.1_FG006, KN540023.1_FG008, KN540024.1_FG005, KN540025.1_FG004, KN540027.1_FG001, KN540027.1_FG002, KN540028.1_FG001, KN540028.1_FG003, KN540029.1_FG001, KN540031.1_FG006, KN540033.1_FG001, KN540033.1_FG006,
KN540033.1_FG007, KN540037.1_FG003, KN540038.1_FG003, KN540039.1_FG003, KN540041.1_FG003, KN540042.1_FG002, KN540043.1_FG007, KN540044.1_FG001, KN540044.1_FG002, KN540047.1_FG001, KN540047.1_FG002, KN540047.1_FG008, KN540047.1_FG009, KN540049.1_FG002, KN540051.1_FG004, KN540053.1_FG004, KN540057.1_FG006, KN540058.1_FG004, KN540060.1_FG008, KN540062.1_FG002, KN540062.1_FG004, KN540062.1_FG005, KN540063.1_FG001, KN540064.1_FG003, KN540066.1_FG003,
KN540066.1_FG004, KN540066.1_FG005, KN540069.1_FG002, KN540070.1_FG003, KN540071.1_FG001, KN540073.1_FG001, KN540076.1_FG003, KN540081.1_FG001, KN540085.1_FG004, KN540087.1_FG002, KN540090.1_FG001, KN540090.1_FG004, KN540090.1_FG006, KN540091.1_FG002, KN540092.1_FG004, KN540100.1_FG003, KN540100.1_FG005, KN540100.1_FG009, KN540100.1_FG010, KN540101.1_FG001, KN540104.1_FG004, KN540108.1_FG002, KN540110.1_FG002, KN540110.1_FG006, KN540113.1_FG005,
KN540113.1_FG008, KN540114.1_FG006, KN540115.1_FG003, KN540115.1_FG004, KN540115.1_FG005, KN540115.1_FG007, KN540118.1_FG003, KN540119.1_FG002, KN540123.1_FG002, KN540123.1_FG004, KN540123.1_FG008, KN540124.1_FG005, KN540125.1_FG001, KN540126.1_FG003, KN540127.1_FG001, KN540131.1_FG001, KN540131.1_FG003, KN540132.1_FG004, KN540132.1_FG005, KN540136.1_FG001, KN540136.1_FG003, KN540137.1_FG002, KN540138.1_FG002, KN540138.1_FG005, KN540139.1_FG004,
KN540139.1_FG007, KN540141.1_FG006, KN540142.1_FG001, KN540145.1_FG003, KN540145.1_FG004, KN540150.1_FG002, KN540157.1_FG001, KN540158.1_FG005, KN540159.1_FG002, KN540159.1_FG009, KN540160.1_FG002, KN540161.1_FG001, KN540163.1_FG002, KN540163.1_FG005, KN540165.1_FG002, KN540167.1_FG002, KN540169.1_FG003, KN540169.1_FG005, KN540172.1_FG002, KN540172.1_FG004, KN540175.1_FG004, KN540176.1_FG002, KN540176.1_FG003, KN540176.1_FG006, KN540177.1_FG001,
KN540178.1_FG002, KN540178.1_FG007, KN540180.1_FG004, KN540181.1_FG003, KN540182.1_FG002, KN540183.1_FG008, KN540187.1_FG001, KN540187.1_FG002, KN540188.1_FG001, KN540197.1_FG003, KN540203.1_FG001, KN540203.1_FG009, KN540204.1_FG004, KN540204.1_FG006, KN540206.1_FG001, KN540208.1_FG004, KN540208.1_FG005, KN540214.1_FG001, KN540214.1_FG008, KN540215.1_FG004, KN540217.1_FG003, KN540218.1_FG003, KN540220.1_FG001, KN540221.1_FG001, KN540221.1_FG002,
KN540224.1_FG001, KN540225.1_FG001, KN540225.1_FG005, KN540232.1_FG004, KN540235.1_FG002, KN540235.1_FG008, KN540237.1_FG002, KN540237.1_FG003, KN540239.1_FG003, KN540240.1_FG001, KN540242.1_FG001, KN540245.1_FG002, KN540250.1_FG003, KN540251.1_FG002, KN540251.1_FG003, KN540253.1_FG001, KN540255.1_FG004, KN540256.1_FG005, KN540257.1_FG001, KN540259.1_FG001, KN540259.1_FG004, KN540262.1_FG001, KN540271.1_FG001, KN540278.1_FG001, KN540278.1_FG004,
KN540280.1_FG002, KN540283.1_FG008, KN540286.1_FG005, KN540287.1_FG005, KN540290.1_FG004, KN540291.1_FG002, KN540291.1_FG007, KN540297.1_FG003, KN540298.1_FG004, KN540304.1_FG001, KN540315.1_FG001, KN540315.1_FG002, KN540318.1_FG004, KN540335.1_FG002, KN540338.1_FG003, KN540340.1_FG007, KN540341.1_FG001, KN540342.1_FG005, KN540342.1_FG007, KN540344.1_FG002, KN540345.1_FG009, KN540350.1_FG001, KN540350.1_FG004, KN540351.1_FG005, KN540358.1_FG001,
KN540358.1_FG004, KN540358.1_FG005, KN540359.1_FG004, KN540359.1_FG006, KN540362.1_FG001, KN540363.1_FG003, KN540366.1_FG007, KN540368.1_FG003, KN540369.1_FG002, KN540378.1_FG004, KN540393.1_FG002, KN540393.1_FG003, KN540394.1_FG003, KN540395.1_FG001, KN540397.1_FG004, KN540397.1_FG005, KN540401.1_FG001, KN540401.1_FG002, KN540406.1_FG001, KN540407.1_FG003, KN540409.1_FG002, KN540409.1_FG003, KN540410.1_FG008, KN540411.1_FG005, KN540417.1_FG002,
KN540417.1_FG003, KN540417.1_FG004, KN540418.1_FG002, KN540424.1_FG001, KN540425.1_FG003, KN540426.1_FG002, KN540427.1_FG003, KN540429.1_FG001, KN540429.1_FG005, KN540431.1_FG005, KN540437.1_FG001, KN540437.1_FG004, KN540437.1_FG005, KN540439.1_FG001, KN540440.1_FG002, KN540442.1_FG004, KN540444.1_FG001, KN540450.1_FG006, KN540452.1_FG001, KN540452.1_FG003, KN540454.1_FG001, KN540455.1_FG003, KN540456.1_FG002, KN540457.1_FG005, KN540458.1_FG001,
KN540458.1_FG003, KN540458.1_FG007, KN540460.1_FG002, KN540463.1_FG002, KN540464.1_FG001, KN540466.1_FG006, KN540470.1_FG003, KN540477.1_FG001, KN540477.1_FG006, KN540479.1_FG004, KN540482.1_FG002, KN540484.1_FG005, KN540484.1_FG006, KN540485.1_FG002, KN540486.1_FG002, KN540495.1_FG001, KN540495.1_FG003, KN540497.1_FG003, KN540497.1_FG006, KN540506.1_FG002, KN540506.1_FG005, KN540511.1_FG002, KN540513.1_FG001, KN540513.1_FG003, KN540515.1_FG003,
KN540516.1_FG008, KN540518.1_FG001, KN540518.1_FG003, KN540518.1_FG004, KN540519.1_FG003, KN540520.1_FG002, KN540520.1_FG003, KN540526.1_FG002, KN540528.1_FG002, KN540530.1_FG001, KN540535.1_FG002, KN540537.1_FG001, KN540540.1_FG001, KN540540.1_FG005, KN540544.1_FG002, KN540545.1_FG002, KN540547.1_FG002, KN540548.1_FG005, KN540550.1_FG002, KN540553.1_FG002, KN540553.1_FG003, KN540554.1_FG006, KN540555.1_FG001, KN540556.1_FG001, KN540556.1_FG006,
KN540557.1_FG003, KN540559.1_FG001, KN540561.1_FG004, KN540567.1_FG003, KN540568.1_FG001, KN540568.1_FG003, KN540568.1_FG004, KN540570.1_FG002, KN540579.1_FG004, KN540582.1_FG002, KN540582.1_FG005, KN540585.1_FG001, KN540590.1_FG004, KN540592.1_FG003, KN540593.1_FG003, KN540597.1_FG003, KN540597.1_FG004, KN540597.1_FG008, KN540598.1_FG003, KN540599.1_FG001, KN540600.1_FG009, KN540608.1_FG003, KN540608.1_FG004, KN540609.1_FG002, KN540618.1_FG001,
KN540618.1_FG003, KN540619.1_FG006, KN540620.1_FG003, KN540620.1_FG004, KN540620.1_FG005, KN540623.1_FG002, KN540623.1_FG003, KN540624.1_FG001, KN540625.1_FG001, KN540625.1_FG003, KN540625.1_FG005, KN540626.1_FG001, KN540628.1_FG003, KN540628.1_FG004, KN540630.1_FG001, KN540633.1_FG003, KN540633.1_FG006, KN540634.1_FG001, KN540640.1_FG005, KN540641.1_FG002, KN540645.1_FG003, KN540647.1_FG001, KN540651.1_FG002, KN540653.1_FG003, KN540655.1_FG001,
KN540656.1_FG001, KN540660.1_FG002, KN540660.1_FG003, KN540661.1_FG003, KN540662.1_FG002, KN540663.1_FG001, KN540668.1_FG004, KN540669.1_FG004, KN540672.1_FG001, KN540672.1_FG002, KN540674.1_FG002, KN540675.1_FG001, KN540675.1_FG002, KN540677.1_FG002, KN540677.1_FG003, KN540691.1_FG002, KN540692.1_FG001, KN540697.1_FG002, KN540698.1_FG001, KN540700.1_FG001, KN540705.1_FG001, KN540706.1_FG001, KN540706.1_FG003, KN540707.1_FG003, KN540708.1_FG007,
KN540709.1_FG001, KN540711.1_FG003, KN540713.1_FG003, KN540715.1_FG001, KN540715.1_FG003, KN540715.1_FG005, KN540722.1_FG005, KN540724.1_FG003, KN540725.1_FG004, KN540729.1_FG001, KN540729.1_FG003, KN540730.1_FG001, KN540736.1_FG001, KN540741.1_FG004, KN540741.1_FG005, KN540741.1_FG006, KN540742.1_FG001, KN540742.1_FG004, KN540742.1_FG005, KN540743.1_FG002, KN540744.1_FG001, KN540744.1_FG003, KN540746.1_FG004, KN540746.1_FG006, KN540747.1_FG005,
KN540751.1_FG002, KN540751.1_FG004, KN540752.1_FG003, KN540753.1_FG004, KN540756.1_FG002, KN540761.1_FG002, KN540763.1_FG001, KN540766.1_FG006, KN540770.1_FG002, KN540774.1_FG003, KN540774.1_FG005, KN540778.1_FG001, KN540779.1_FG007, KN540780.1_FG001, KN540783.1_FG002, KN540785.1_FG002, KN540788.1_FG002, KN540790.1_FG003, KN540790.1_FG004, KN540790.1_FG006, KN540797.1_FG003, KN540800.1_FG004, KN540801.1_FG001, KN540801.1_FG002, KN540806.1_FG002,
KN540808.1_FG003, KN540808.1_FG004, KN540814.1_FG001, KN540817.1_FG003, KN540818.1_FG001, KN540819.1_FG001, KN540822.1_FG002, KN540827.1_FG002, KN540831.1_FG002, KN540832.1_FG002, KN540832.1_FG004, KN540834.1_FG002, KN540834.1_FG004, KN540836.1_FG004, KN540838.1_FG001, KN540838.1_FG003, KN540841.1_FG001, KN540841.1_FG002, KN540842.1_FG003, KN540850.1_FG005, KN540850.1_FG006, KN540852.1_FG002, KN540852.1_FG005, KN540854.1_FG001, KN540855.1_FG001,
KN540855.1_FG004, KN540855.1_FG005, KN540857.1_FG003, KN540861.1_FG002, KN540862.1_FG001, KN540864.1_FG001, KN540864.1_FG004, KN540864.1_FG006, KN540864.1_FG009, KN540864.1_FG010, KN540870.1_FG003, KN540872.1_FG007, KN540874.1_FG002, KN540878.1_FG002, KN540886.1_FG002, KN540886.1_FG003, KN540888.1_FG003, KN540891.1_FG005, KN540892.1_FG004, KN540893.1_FG002, KN540894.1_FG001, KN540894.1_FG003, KN540895.1_FG001, KN540895.1_FG004, KN540899.1_FG001,
KN540902.1_FG002, KN540903.1_FG002, KN540903.1_FG003, KN540905.1_FG004, KN540906.1_FG004, KN540909.1_FG007, KN540911.1_FG001, KN540911.1_FG003, KN540912.1_FG005, KN540916.1_FG004, KN540918.1_FG002, KN540920.1_FG003, KN540922.1_FG004, KN540923.1_FG005, KN540925.1_FG002, KN540930.1_FG001, KN540934.1_FG001, KN540936.1_FG002, KN540942.1_FG004, KN540952.1_FG002, KN540953.1_FG003, KN540954.1_FG001, KN540959.1_FG001, KN540960.1_FG001, KN540966.1_FG004,
KN540967.1_FG002, KN540968.1_FG003, KN540972.1_FG001, KN540972.1_FG003, KN540975.1_FG001, KN540978.1_FG003, KN540985.1_FG003, KN540987.1_FG003, KN540988.1_FG004, KN540992.1_FG004, KN540997.1_FG001, KN540998.1_FG001, KN540998.1_FG003, KN541000.1_FG001, KN541013.1_FG002, KN541013.1_FG003, KN541019.1_FG003, KN541021.1_FG004, KN541022.1_FG005, KN541025.1_FG004, KN541035.1_FG002, KN541038.1_FG003, KN541039.1_FG001, KN541040.1_FG003, KN541047.1_FG002,
KN541050.1_FG003, KN541053.1_FG001, KN541053.1_FG004, KN541059.1_FG001, KN541065.1_FG003, KN541066.1_FG003, KN541069.1_FG002, KN541080.1_FG001, KN541081.1_FG005, KN541084.1_FG004, KN541084.1_FG005, KN541086.1_FG004, KN541091.1_FG002, KN541094.1_FG002, KN541099.1_FG003, KN541101.1_FG001, KN541102.1_FG001, KN541104.1_FG003, KN541105.1_FG001, KN541105.1_FG002, KN541106.1_FG004, KN541110.1_FG002, KN541114.1_FG002, KN541115.1_FG002, KN541116.1_FG003,
KN541120.1_FG003, KN541121.1_FG001, KN541121.1_FG002, KN541122.1_FG006, KN541134.1_FG001, KN541134.1_FG004, KN541135.1_FG002, KN541139.1_FG001, KN541139.1_FG003, KN541140.1_FG004, KN541146.1_FG001, KN541146.1_FG002, KN541146.1_FG003, KN541148.1_FG001, KN541150.1_FG001, KN541151.1_FG003, KN541153.1_FG002, KN541154.1_FG003, KN541154.1_FG006, KN541156.1_FG001, KN541160.1_FG001, KN541160.1_FG007, KN541161.1_FG001, KN541164.1_FG004, KN541166.1_FG003,
KN541169.1_FG002, KN541169.1_FG006, KN541170.1_FG005, KN541185.1_FG001, KN541185.1_FG005, KN541188.1_FG001, KN541194.1_FG002, KN541195.1_FG002, KN541198.1_FG001, KN541200.1_FG003, KN541201.1_FG001, KN541202.1_FG001, KN541202.1_FG002, KN541202.1_FG003, KN541209.1_FG002, KN541209.1_FG007, KN541210.1_FG005, KN541213.1_FG002, KN541216.1_FG001, KN541221.1_FG002, KN541224.1_FG002, KN541229.1_FG003, KN541230.1_FG005, KN541231.1_FG001, KN541241.1_FG001,
KN541241.1_FG002, KN541243.1_FG003, KN541246.1_FG002, KN541247.1_FG002, KN541252.1_FG002, KN541271.1_FG003, KN541275.1_FG004, KN541276.1_FG002, KN541278.1_FG001, KN541278.1_FG002, KN541281.1_FG004, KN541285.1_FG001, KN541287.1_FG002, KN541288.1_FG001, KN541290.1_FG001, KN541296.1_FG002, KN541300.1_FG002, KN541300.1_FG005, KN541304.1_FG001, KN541313.1_FG001, KN541320.1_FG002, KN541322.1_FG001, KN541322.1_FG002, KN541333.1_FG002, KN541337.1_FG001,
KN541337.1_FG003, KN541338.1_FG003, KN541338.1_FG005, KN541339.1_FG003, KN541340.1_FG001, KN541348.1_FG001, KN541353.1_FG004, KN541355.1_FG001, KN541357.1_FG001, KN541360.1_FG001, KN541360.1_FG003, KN541365.1_FG001, KN541375.1_FG001, KN541377.1_FG001, KN541384.1_FG002, KN541388.1_FG001, KN541389.1_FG002, KN541399.1_FG003, KN541399.1_FG004, KN541406.1_FG001, KN541410.1_FG002, KN541411.1_FG001, KN541411.1_FG004, KN541412.1_FG003, KN541413.1_FG002,
KN541414.1_FG004, KN541415.1_FG001, KN541420.1_FG001, KN541425.1_FG004, KN541426.1_FG002, KN541438.1_FG004, KN541447.1_FG001, KN541451.1_FG002, KN541457.1_FG001, KN541464.1_FG003, KN541464.1_FG004, KN541470.1_FG005, KN541479.1_FG002, KN541482.1_FG001, KN541484.1_FG004, KN541487.1_FG001, KN541491.1_FG004, KN541495.1_FG002, KN541497.1_FG002, KN541500.1_FG001, KN541500.1_FG002, KN541504.1_FG002, KN541515.1_FG001, KN541519.1_FG001, KN541524.1_FG005,
KN541529.1_FG001, KN541532.1_FG001, KN541532.1_FG004, KN541544.1_FG001, KN541549.1_FG005, KN541550.1_FG002, KN541556.1_FG001, KN541557.1_FG001, KN541569.1_FG002, KN541571.1_FG001, KN541576.1_FG002, KN541576.1_FG003, KN541577.1_FG001, KN541577.1_FG002, KN541584.1_FG001, KN541587.1_FG002, KN541605.1_FG001, KN541610.1_FG002, KN541612.1_FG001, KN541612.1_FG002, KN541613.1_FG004, KN541617.1_FG001, KN541622.1_FG002, KN541624.1_FG001, KN541633.1_FG001,
KN541642.1_FG001, KN541648.1_FG003, KN541649.1_FG002, KN541649.1_FG003, KN541655.1_FG001, KN541657.1_FG001, KN541660.1_FG001, KN541665.1_FG002, KN541665.1_FG003, KN541666.1_FG001, KN541667.1_FG001, KN541675.1_FG003, KN541683.1_FG003, KN541693.1_FG001, KN541695.1_FG001, KN541697.1_FG001, KN541699.1_FG005, KN541702.1_FG004, KN541705.1_FG002, KN541711.1_FG003, KN541713.1_FG002, KN541719.1_FG001, KN541722.1_FG002, KN541730.1_FG001, KN541730.1_FG003,
KN541731.1_FG004, KN541732.1_FG004, KN541734.1_FG001, KN541739.1_FG001, KN541741.1_FG001, KN541742.1_FG001, KN541743.1_FG003, KN541745.1_FG004, KN541748.1_FG003, KN541749.1_FG002, KN541751.1_FG003, KN541751.1_FG004, KN541751.1_FG005, KN541761.1_FG001, KN541773.1_FG001, KN541779.1_FG001, KN541782.1_FG001, KN541785.1_FG002, KN541791.1_FG002, KN541793.1_FG001, KN541803.1_FG001, KN541804.1_FG004, KN541804.1_FG006, KN541808.1_FG001, KN541809.1_FG003,
KN541828.1_FG001, KN541838.1_FG003, KN541839.1_FG003, KN541841.1_FG002, KN541847.1_FG003, KN541857.1_FG001, KN541866.1_FG003, KN541875.1_FG002, KN541878.1_FG001, KN541880.1_FG001, KN541885.1_FG001, KN541887.1_FG002, KN541895.1_FG003, KN541907.1_FG001, KN541910.1_FG004, KN541915.1_FG002, KN541918.1_FG003, KN541926.1_FG001, KN541928.1_FG003, KN541950.1_FG003, KN541960.1_FG004, KN541970.1_FG001, KN541970.1_FG002, KN541989.1_FG001, KN541989.1_FG002,
KN541993.1_FG001, KN541993.1_FG002, KN542005.1_FG001, KN542009.1_FG003, KN542015.1_FG002, KN542027.1_FG001, KN542036.1_FG002, KN542044.1_FG003, KN542054.1_FG001, KN542064.1_FG001, KN542066.1_FG001, KN542066.1_FG004, KN542067.1_FG002, KN542081.1_FG001, KN542083.1_FG002, KN542090.1_FG003, KN542092.1_FG003, KN542111.1_FG001, KN542112.1_FG001, KN542112.1_FG003, KN542116.1_FG003, KN542120.1_FG001, KN542121.1_FG001, KN542151.1_FG002, KN542159.1_FG001,
KN542160.1_FG001, KN542173.1_FG003, KN542175.1_FG001, KN542182.1_FG001, KN542184.1_FG001, KN542186.1_FG001, KN542194.1_FG002, KN542201.1_FG002, KN542202.1_FG001, KN542205.1_FG001, KN542206.1_FG002, KN542217.1_FG001, KN542222.1_FG001, KN542223.1_FG002, KN542230.1_FG002, KN542237.1_FG002, KN542242.1_FG001, KN542256.1_FG002, KN542260.1_FG001, KN542261.1_FG002, KN542268.1_FG002, KN542272.1_FG001, KN542273.1_FG002, KN542274.1_FG001, KN542279.1_FG001,
KN542282.1_FG002, KN542283.1_FG001, KN542285.1_FG002, KN542290.1_FG002, KN542297.1_FG001, KN542309.1_FG002, KN542348.1_FG001, KN542355.1_FG002, KN542356.1_FG001, KN542356.1_FG003, KN542359.1_FG001, KN542359.1_FG002, KN542369.1_FG001, KN542370.1_FG001, KN542374.1_FG001, KN542383.1_FG001, KN542400.1_FG001, KN542401.1_FG001, KN542401.1_FG002, KN542405.1_FG002, KN542410.1_FG001, KN542412.1_FG002, KN542419.1_FG002, KN542421.1_FG001, KN542421.1_FG002,
KN542435.1_FG003, KN542454.1_FG001, KN542454.1_FG002, KN542461.1_FG002, KN542463.1_FG001, KN542463.1_FG002, KN542468.1_FG001, KN542468.1_FG002, KN542473.1_FG001, KN542477.1_FG001, KN542478.1_FG001, KN542496.1_FG001, KN542520.1_FG002, KN542525.1_FG004, KN542539.1_FG003, KN542564.1_FG001, KN542566.1_FG002, KN542596.1_FG001, KN542599.1_FG001, KN542604.1_FG001, KN542632.1_FG002, KN542641.1_FG001, KN542651.1_FG002, KN542659.1_FG001, KN542662.1_FG001,
KN542662.1_FG002, KN542676.1_FG001, KN542689.1_FG001, KN542705.1_FG002, KN542705.1_FG003, KN542714.1_FG001, KN542723.1_FG001, KN542736.1_FG001, KN542736.1_FG002, KN542739.1_FG001, KN542763.1_FG001, KN542764.1_FG001, KN542766.1_FG001, KN542774.1_FG002, KN542778.1_FG001, KN542780.1_FG003, KN542794.1_FG001, KN542816.1_FG002, KN542864.1_FG001, KN542872.1_FG001, KN542878.1_FG002, KN542903.1_FG001, KN542919.1_FG001, KN542921.1_FG003, KN542922.1_FG002,
KN542927.1_FG001, KN542936.1_FG001, KN542939.1_FG001, KN542946.1_FG001, KN542997.1_FG001, KN543007.1_FG003, KN543014.1_FG001, KN543019.1_FG002, KN543024.1_FG001, KN543026.1_FG001, KN543039.1_FG001, KN543039.1_FG002, KN543043.1_FG001, KN543045.1_FG001, KN543049.1_FG001, KN543079.1_FG002, KN543080.1_FG002, KN543088.1_FG001, KN543093.1_FG001, KN543094.1_FG001, KN543097.1_FG001, KN543106.1_FG002, KN543107.1_FG002, KN543111.1_FG002, KN543127.1_FG001,
KN543132.1_FG001, KN543179.1_FG001, KN543180.1_FG002, KN543184.1_FG001, KN543192.1_FG002, KN543211.1_FG001, KN543220.1_FG001, KN543227.1_FG001, KN543239.1_FG001, KN543242.1_FG001, KN543268.1_FG001, KN543272.1_FG002, KN543326.1_FG001, KN543327.1_FG002, KN543350.1_FG001, KN543371.1_FG001, KN543372.1_FG003, KN543378.1_FG001, KN543388.1_FG001, KN543390.1_FG001, KN543390.1_FG002, KN543405.1_FG001, KN543408.1_FG001, KN543413.1_FG002, KN543432.1_FG001,
KN543439.1_FG001, KN543445.1_FG002, KN543468.1_FG001, KN543473.1_FG002, KN543485.1_FG001, KN543486.1_FG001, KN543518.1_FG002, KN543552.1_FG002, KN543572.1_FG001, KN543624.1_FG001, KN543633.1_FG001, KN543637.1_FG001, KN543650.1_FG001, KN543659.1_FG001, KN543668.1_FG001, KN543670.1_FG001, KN543695.1_FG001, KN543716.1_FG001, KN543746.1_FG001, KN543762.1_FG001, KN543767.1_FG001, KN543781.1_FG002, KN543804.1_FG002, KN543831.1_FG002, KN543839.1_FG001,
KN543855.1_FG001, KN543896.1_FG001, KN543921.1_FG001, KN543928.1_FG001, KN543983.1_FG001, KN544007.1_FG001, KN544010.1_FG001, KN544061.1_FG001, KN544077.1_FG001, KN544098.1_FG001, KN544121.1_FG001, KN544214.1_FG001, KN544231.1_FG001, KN544329.1_FG001, KN544369.1_FG001, KN544421.1_FG001, KN544429.1_FG001, KN544489.1_FG001, KN544500.1_FG002, KN544636.1_FG001, KN544668.1_FG001, KN544717.1_FG001, KN544764.1_FG001, KN544806.1_FG001, KN544917.1_FG001,
KN544969.1_FG001, KN545075.1_FG001, KN545137.1_FG001, KN545174.1_FG001, KN545458.1_FG001, KN545475.1_FG001, KN546027.1_FG001, KN546148.1_FG001, KN546186.1_FG001, KN546241.1_FG001, KN546267.1_FG001, KN546438.1_FG001, KN546471.1_FG001, KN546780.1_FG001, KN546781.1_FG001, KN546827.1_FG001, KN547023.1_FG001, KN547028.1_FG001, KN547035.1_FG001, KN547174.1_FG001, KN547220.1_FG001, KN547631.1_FG001, KN548991.1_FG001

Regulon: KN538979.1_FG004 targets
